Pathway: Thiamine metabolism - Desulfitobacterium elongatum NIT-TF6
KEGG pathway delo00730
Organism: Desulfitobacterium elongatum NIT-TF6
Genes are placed on KEGG's reference pathway by orthology. The organism may not use every step.
Only part of this genome's gene assignments is listed here.
Class: Metabolism > Metabolism of cofactors and vitamins

[Reactions]
  L-Tyrosine => Iminoglycine. L-Tyrosine + S-Adenosyl-L-methionine + Reduced acceptor <=> Iminoglycine + 4-Cresol + 5'-Deoxyadenosine + L-Methionine + Acceptor (R10246, EC 4.1.99.19). Catalysed by 2-iminoacetate synthase: hydG (DESULF6_18260).
